Phosphonate and phosphinate metabolism - Aeromonas hydrophila MX16A
KEGG pathway aaj00440
Organism: Aeromonas hydrophila MX16A (Prokaryotes > Bacteria > other Gammaproteobacteria > Aeromonas)
Derived from the reference map by orthology, which does not show that the pathway is active here.
Class: Metabolism > Metabolism of other amino acids

[Reactions]
- Phosphonoacetaldehyde => Acetaldehyde. Phosphonoacetaldehyde + H2O <=> Acetaldehyde + Orthophosphate (R00747, EC 3.11.1.1). Catalysed by phosphonoacetaldehyde hydrolase: BOQ57_09780.
- 2-Aminoethylphosphonate => Phosphonoacetaldehyde. 2-Aminoethylphosphonate + Pyruvate <=> Phosphonoacetaldehyde + L-Alanine (R04152, EC 2.6.1.37). Catalysed by 2-aminoethylphosphonate-pyruvate transaminase: BOQ57_09770.
- (1R)-(2-Amino-1-hydroxyethyl)phosphonate => Phosphonoacetaldehyde. (1R)-(2-Amino-1-hydroxyethyl)phosphonate <=> Phosphonoacetaldehyde + Ammonia (R13195, EC 4.3.1.33). Catalysed by (R)-1-hydroxy-2-aminoethylphosphonate ammonia-lyase: BOQ57_09775.
